Valine, leucine and isoleucine degradation - Sphingomonas melonis
KEGG pathway smy00280
Organism: Sphingomonas melonis (Prokaryotes > Bacteria > Alphaproteobacteria > Sphingomonas)
The steps and any description are KEGG's general ones. This genome's genes are matched to them by orthology.
Class: Metabolism > Amino acid metabolism

Propanoyl-CoA metabolism, propanoyl-CoA => succinyl-CoA (module M00741, complete in this genome)
1) Propanoyl-CoA => (S)-Methylmalonyl-CoA. ATP + Propanoyl-CoA + HCO3- <=> ADP + Orthophosphate + (S)-Methylmalonyl-CoA (R01859, EC 6.4.1.3). Catalysed by propionyl-CoA carboxylase alpha subunit: BJP26_03625; propionyl-CoA carboxylase beta subunit: BJP26_03590.
2) (S)-Methylmalonyl-CoA <=> (R)-Methylmalonyl-CoA. (R)-Methylmalonyl-CoA <=> (S)-Methylmalonyl-CoA (R02765, EC 5.1.99.1). Catalysed by methylmalonyl-CoA/ethylmalonyl-CoA epimerase: BJP26_03600.
3) (R)-Methylmalonyl-CoA <=> Succinyl-CoA (R00833, EC 5.4.99.2). Catalysed by methylmalonyl-CoA mutase: BJP26_03605.

Further reactions
- L-Leucine <=> 4-Methyl-2-oxopentanoate. L-Leucine + 2-Oxoglutarate <=> 4-Methyl-2-oxopentanoate + L-Glutamate (R01090, EC 2.6.1.42). Catalysed by branched-chain amino acid aminotransferase: BJP26_16255.
- Enzyme N6-(dihydrolipoyl)lysine => Enzyme N6-(lipoyl)lysine. Enzyme N6-(dihydrolipoyl)lysine + NAD+ <=> Enzyme N6-(lipoyl)lysine + NADH + H+ (R07618, EC 1.8.1.4). Catalysed by dihydrolipoyl dehydrogenase: BJP26_12380, BJP26_07940.
- 3-Methylbutanoyl-CoA => 3-Methylcrotonyl-CoA. 3-Methylbutanoyl-CoA + FAD <=> 3-Methylcrotonyl-CoA + FADH2 (R04095, EC 1.3.8.4, 1.3.8.7). Catalysed by acyl-CoA dehydrogenase: BJP26_16295, BJP26_18950, BJP26_06360, BJP26_10340; isovaleryl-CoA dehydrogenase: BJP26_17590.
- 3-Methylcrotonyl-CoA => 3-Methylglutaconyl-CoA. ATP + 3-Methylcrotonyl-CoA + HCO3- <=> ADP + Orthophosphate + 3-Methylglutaconyl-CoA (R04138, EC 6.4.1.4). Catalysed by 3-methylcrotonyl-CoA carboxylase alpha subunit: BJP26_17605.
- L-Leucine <=> 4-Methyl-2-oxopentanoate. L-Leucine + H2O + NAD+ <=> 4-Methyl-2-oxopentanoate + Ammonia + NADH + H+ (R01088, EC 1.4.1.9). Catalysed by leucine dehydrogenase: BJP26_10430.
- (S)-2-Methylbutanoyl-CoA => 2-Methylbut-2-enoyl-CoA. (S)-2-Methylbutanoyl-CoA + Acceptor <=> 2-Methylbut-2-enoyl-CoA + Reduced acceptor (R03172, EC 1.3.8.7). Catalysed by acyl-CoA dehydrogenase: BJP26_16295, BJP26_18950, BJP26_06360, BJP26_10340.
- 2-Methylbut-2-enoyl-CoA => (2S,3S)-3-Hydroxy-2-methylbutanoyl-CoA. (2S,3S)-3-Hydroxy-2-methylbutanoyl-CoA <=> 2-Methylbut-2-enoyl-CoA + H2O (R04204, EC 4.2.1.17). Catalysed by enoyl-CoA hydratase: BJP26_12920.
- 2-Methylacetoacetyl-CoA => Propanoyl-CoA + Acetyl-CoA. Propanoyl-CoA + Acetyl-CoA <=> CoA + 2-Methylacetoacetyl-CoA (R00927, EC 2.3.1.16). Catalysed by acetyl-CoA acyltransferase: BJP26_07840.
- Acetyl-CoA <=> Acetoacetyl-CoA. 2 Acetyl-CoA <=> CoA + Acetoacetyl-CoA (R00238, EC 2.3.1.16, 2.3.1.9). Catalysed by acetyl-CoA C-acetyltransferase: BJP26_05030, BJP26_17090, BJP26_05245, BJP26_16280, BJP26_18705, BJP26_06340; acetyl-CoA acyltransferase: BJP26_07840.
- 2-Methylpropanoyl-CoA => 2-Methylprop-2-enoyl-CoA. 2-Methylpropanoyl-CoA + Acceptor <=> 2-Methylprop-2-enoyl-CoA + Reduced acceptor (R02661, EC 1.3.8.7). Catalysed by acyl-CoA dehydrogenase: BJP26_16295, BJP26_18950, BJP26_06360, BJP26_10340.
- 2-Methylprop-2-enoyl-CoA => (S)-3-Hydroxyisobutyryl-CoA. 2-Methylprop-2-enoyl-CoA + H2O <=> (S)-3-Hydroxyisobutyryl-CoA (R04224, EC 4.2.1.17). Catalysed by enoyl-CoA hydratase: BJP26_12920.
- (S)-3-Hydroxyisobutyrate <=> (S)-Methylmalonate semialdehyde. (S)-3-Hydroxyisobutyrate + NAD+ <=> (S)-Methylmalonate semialdehyde + NADH + H+ (R05066, EC 1.1.1.31). Catalysed by 3-hydroxyisobutyrate dehydrogenase: BJP26_00285.
- (S)-Methylmalonate semialdehyde => Methylmalonate. (S)-Methylmalonate semialdehyde + NAD+ + H2O <=> Methylmalonate + NADH + H+ (R03869, EC 1.2.1.3). Catalysed by aldehyde dehydrogenase (NAD+): BJP26_16120.
- 3-Methylcrotonyl-CoA <=> 3-Hydroxyisovaleryl-CoA. 3-Hydroxyisovaleryl-CoA <=> 3-Methylcrotonyl-CoA + H2O (R04137, EC 4.2.1.17). Catalysed by enoyl-CoA hydratase: BJP26_12920.
- Acetoacetate <=> Acetoacetyl-CoA. Succinyl-CoA + Acetoacetate <=> Succinate + Acetoacetyl-CoA (R00410, EC 2.8.3.5). Catalysed by 3-oxoacid CoA-transferase subunit A: BJP26_18640, BJP26_17875; 3-oxoacid CoA-transferase subunit B: BJP26_18645, BJP26_17890.
- L-Valine <=> 3-Methyl-2-oxobutanoic acid. L-Valine + 2-Oxoglutarate <=> 3-Methyl-2-oxobutanoic acid + L-Glutamate (R01214, EC 2.6.1.42). Catalysed by branched-chain amino acid aminotransferase: BJP26_16255.
- L-Valine <=> 3-Methyl-2-oxobutanoic acid. L-Valine + H2O + NAD+ <=> 3-Methyl-2-oxobutanoic acid + Ammonia + NADH + H+ (R01434, EC 1.4.1.9). Catalysed by leucine dehydrogenase: BJP26_10430.
- 2-Methyl-3-oxopropanoate => Propanoyl-CoA. 2-Methyl-3-oxopropanoate + CoA + NAD+ <=> Propanoyl-CoA + CO2 + NADH + H+ (R00922, EC 1.2.1.27). Catalysed by malonate-semialdehyde dehydrogenase (acetylating) / methylmalonate-semialdehyde dehydrogenase: BJP26_00270.
- L-Isoleucine <=> (S)-3-Methyl-2-oxopentanoic acid. L-Isoleucine + 2-Oxoglutarate <=> (S)-3-Methyl-2-oxopentanoic acid + L-Glutamate (R02199, EC 2.6.1.42). Catalysed by branched-chain amino acid aminotransferase: BJP26_16255.

Modules complete in this genome
- Propanoyl-CoA metabolism, propanoyl-CoA => succinyl-CoA (M00741)
